Peptidoglycan biosynthesis in Pseudomonas syringae pv. pisi str. 1704B

Class: Cell wall biogenesis. Proteins placed by automatic annotation (unreviewed entries).

Member: D-alanine--D-alanine ligase (EC 6.3.2.4). Genes: ddl (PSYPI_05053, F3G417)
  2 D-alanine + ATP = D-alanyl-D-alanine + ADP + phosphate + H(+) [RHEA:11224]
Member: UDP-N-acetylglucosamine 1-carboxyvinyltransferase (EC 2.5.1.7). Genes: murA (PSYPI_04868, F3G3Y2)
  phosphoenolpyruvate + UDP-N-acetyl-alpha-D-glucosamine = UDP-N-acetyl-3-O-(1-carboxyvinyl)-alpha-D-glucosamine + phosphate [RHEA:18681]
Member: peptidoglycan glycosyltransferase (EC 2.4.99.28). Genes: PSYPI_05923 (F3G4G7), PSYPI_07230 (F3G556), PSYPI_18851 (F3GB79)
  [GlcNAc-(1->4)-Mur2Ac(oyl-L-Ala-gamma-D-Glu-L-Lys-D-Ala-D-Ala)](n)-di-trans,octa-cis-undecaprenyl diphosphate + beta-D-GlcNAc-(1->4)-Mur2Ac(oyl-L-Ala-gamma-D-Glu-L-Lys-D-Ala-D-Ala)-di-trans,octa-cis-undecaprenyl diphosphate = [GlcNAc-(1->4)-Mur2Ac(oyl-L-Ala-gamma-D-Glu-L-Lys-D-Ala-D-Ala)](n+1)-di-trans,octa-cis-undecaprenyl diphosphate + di-trans,octa-cis-undecaprenyl diphosphate + H(+) [RHEA:23708]
Member: UDP-N-acetylmuramoyl-tripeptide--D-alanyl-D-alanine ligase (EC 6.3.2.10). Genes: murF (PSYPI_05028, F3G412)
  D-alanyl-D-alanine + UDP-N-acetyl-alpha-D-muramoyl-L-alanyl-gamma-D-glutamyl-meso-2,6-diaminopimelate + ATP = UDP-N-acetyl-alpha-D-muramoyl-L-alanyl-gamma-D-glutamyl-meso-2,6-diaminopimeloyl-D-alanyl-D-alanine + ADP + phosphate + H(+) [RHEA:28374]
Member: phospho-N-acetylmuramoyl-pentapeptide-transferase (EC 2.7.8.13). Genes: mraY (PSYPI_05033, F3G413)
  UDP-N-acetyl-alpha-D-muramoyl-L-alanyl-gamma-D-glutamyl-meso-2,6-diaminopimeloyl-D-alanyl-D-alanine + di-trans,octa-cis-undecaprenyl phosphate = di-trans,octa-cis-undecaprenyl diphospho-N-acetyl-alpha-D-muramoyl-L-alanyl-D-glutamyl-meso-2,6-diaminopimeloyl-D-alanyl-D-alanine + UMP [RHEA:28386]
Other members. Genes: PSYPI_00895 (F3G1V3), ftsI (PSYPI_05013, F3G409), murD (PSYPI_05038, F3G414), PSYPI_05738 (F3G4D8), PSYPI_33403 (F3GIM0), PSYPI_37071 (F3GKI3), mrdA (PSYPI_30793, F8XKR8)
